UDP-alpha-D-glucuronate biosynthesis in Thiohalocapsa marina

Class: Nucleotide-sugar biosynthesis. Proteins placed by automatic annotation (unreviewed entries).

Sub-pathway: UDP-alpha-D-glucuronate from UDP-alpha-D-glucose
Step 1 of 1: UDP-glucose 6-dehydrogenase (EC 1.1.1.22). Genes: F2Q65_16135 (A0A5M8FHH8)
  UDP-alpha-D-glucose + 2 NAD(+) + H2O = UDP-alpha-D-glucuronate + 2 NADH + 3 H(+) [RHEA:23596]
